Glycolysis / Gluconeogenesis - Pseudothermotoga thermarum
KEGG pathway tta00010
Organism: Pseudothermotoga thermarum (Prokaryotes > Bacteria > Thermotogota > Pseudothermotoga)
Derived from the reference map by orthology, which does not show that the pathway is active here.
Class: Metabolism > Carbohydrate metabolism

Glycolysis is the process of converting glucose into pyruvate and generating small amounts of ATP (energy) and NADH (reducing power). It is a central pathway that produces important precursor metabolites: six-carbon compounds of glucose-6P and fructose-6P and three-carbon compounds of glycerone-P, glyceraldehyde-3P, glycerate-3P, phosphoenolpyruvate, and pyruvate. Acetyl-CoA, another important precursor metabolite, is produced by oxidative decarboxylation of pyruvate. When the enzyme genes of this pathway are examined in completely sequenced genomes, the reaction steps of three-carbon compounds from glycerone-P to pyruvate form a conserved core module, which is found in almost all organisms and which sometimes contains operon structures in bacterial genomes. Gluconeogenesis is a synthesis pathway of glucose from noncarbohydrate precursors. It is essentially a reversal of glycolysis with minor variations of alternative paths.

Glycolysis (Embden-Meyerhof pathway), glucose => pyruvate (module M00001, complete in this genome)
1) alpha-D-Glucose => alpha-D-Glucose 6-phosphate. ATP + alpha-D-Glucose <=> ADP + alpha-D-Glucose 6-phosphate (R01786, EC 2.7.1.2). Catalysed by glucokinase: Theth_0333, Theth_0713.
2) alpha-D-Glucose 6-phosphate <=> D-Fructose 6-phosphate (R13199, EC 5.3.1.9). Catalysed by glucose-6-phosphate isomerase: Theth_0337.
3) D-Fructose 6-phosphate => D-Fructose 1,6-bisphosphate. ATP + D-Fructose 6-phosphate <=> ADP + D-Fructose 1,6-bisphosphate (R00756, EC 2.7.1.11). Catalysed by 6-phosphofructokinase 1: Theth_1881; ATP-dependent phosphofructokinase / diphosphate-dependent phosphofructokinase: Theth_1894, Theth_1889.
4) D-Fructose 1,6-bisphosphate <=> Glycerone phosphate + D-Glyceraldehyde 3-phosphate (R01068, EC 4.1.2.13). Catalysed by fructose-bisphosphate aldolase, class II: Theth_0029.
5) Glycerone phosphate <=> D-Glyceraldehyde 3-phosphate. D-Glyceraldehyde 3-phosphate <=> Glycerone phosphate (R01015, EC 5.3.1.1). Catalysed by triosephosphate isomerase (TIM): Theth_0581.
6) D-Glyceraldehyde 3-phosphate <=> 3-Phospho-D-glyceroyl phosphate. D-Glyceraldehyde 3-phosphate + Orthophosphate + NAD+ <=> 3-Phospho-D-glyceroyl phosphate + NADH + H+ (R01061, EC 1.2.1.12). Catalysed by glyceraldehyde 3-phosphate dehydrogenase (phosphorylating): Theth_0583.
7) 3-Phospho-D-glyceroyl phosphate <=> 3-Phospho-D-glycerate. ATP + 3-Phospho-D-glycerate <=> ADP + 3-Phospho-D-glyceroyl phosphate (R01512, EC 2.7.2.3). Catalysed by phosphoglycerate kinase: Theth_0582.
8) 3-Phospho-D-glycerate <=> 2-Phospho-D-glycerate. 2-Phospho-D-glycerate <=> 3-Phospho-D-glycerate (R01518, EC 5.4.2.12). Catalysed by 2,3-bisphosphoglycerate-independent phosphoglycerate mutase: Theth_1289.
9) 2-Phospho-D-glycerate <=> Phosphoenolpyruvate. 2-Phospho-D-glycerate <=> Phosphoenolpyruvate + H2O (R00658, EC 4.2.1.11). Catalysed by enolase 1/2/3: Theth_0657.
10) Phosphoenolpyruvate => Pyruvate. ATP + Pyruvate <=> ADP + Phosphoenolpyruvate (R00200, EC 2.7.1.40). Catalysed by pyruvate kinase: Theth_1880.

Further reactions
  Pyruvate <=> Acetyl-CoA. 2 Reduced ferredoxin + Acetyl-CoA + CO2 + 2 H+ <=> 2 Oxidized ferredoxin + Pyruvate + CoA (R01196, EC 1.2.7.1, 1.2.7.11). Catalysed by pyruvate ferredoxin oxidoreductase alpha subunit: Theth_1826; pyruvate ferredoxin oxidoreductase beta subunit: Theth_1827; pyruvate ferredoxin oxidoreductase delta subunit: Theth_1825; pyruvate ferredoxin oxidoreductase gamma subunit: Theth_1824; 2-oxoglutarate/2-oxoacid ferredoxin oxidoreductase subunit alpha: Theth_0120, Theth_0404, Theth_1842; 2-oxoglutarate/2-oxoacid ferredoxin oxidoreductase subunit beta: Theth_0119, Theth_1843, Theth_0925.
  Enzyme N6-(dihydrolipoyl)lysine <=> Enzyme N6-(lipoyl)lysine. Enzyme N6-(dihydrolipoyl)lysine + NAD+ <=> Enzyme N6-(lipoyl)lysine + NADH + H+ (R07618, EC 1.8.1.4). Catalysed by dihydrolipoyl dehydrogenase: Theth_0422.
  alpha-D-Glucose <=> beta-D-Glucose (R01602, EC 5.1.3.3). Catalysed by aldose 1-epimerase: Theth_0155.
  beta-D-Glucose => beta-D-Glucose 6-phosphate. ATP + beta-D-Glucose <=> ADP + beta-D-Glucose 6-phosphate (R01600, EC 2.7.1.2). Catalysed by glucokinase: Theth_0333, Theth_0713.
  alpha-D-Glucose 6-phosphate <=> beta-D-Glucose 6-phosphate (R02739, EC 5.3.1.9). Catalysed by glucose-6-phosphate isomerase: Theth_0337.
  alpha-D-Glucose 6-phosphate <=> beta-D-Fructose 6-phosphate (R02740, EC 5.3.1.9). Catalysed by glucose-6-phosphate isomerase: Theth_0337.
  D-Fructose 6-phosphate <=> D-Fructose 1,6-bisphosphate. Diphosphate + D-Fructose 6-phosphate <=> Orthophosphate + D-Fructose 1,6-bisphosphate (R00764, EC 2.7.1.90). Catalysed by ATP-dependent phosphofructokinase / diphosphate-dependent phosphofructokinase: Theth_1894, Theth_1889.
  Pyruvate <=> Phosphoenolpyruvate. ATP + Pyruvate + Orthophosphate <=> AMP + Phosphoenolpyruvate + Diphosphate (R00206, EC 2.7.9.1). Catalysed by pyruvate, orthophosphate dikinase: Theth_1930.
  (S)-Lactate <=> Pyruvate. (S)-Lactate + NAD+ <=> Pyruvate + NADH + H+ (R00703, EC 1.1.1.27). Catalysed by L-lactate dehydrogenase: Theth_1515.
  D-Glucose 1-phosphate => alpha-D-Glucose. D-Glucose 1-phosphate + H2O <=> alpha-D-Glucose + Orthophosphate (R00947, EC 3.1.3.10). Catalysed by glucose-1-phosphatase: Theth_1193.
  Salicin 6-phosphate => beta-D-Glucose 6-phosphate. Salicin 6-phosphate + H2O <=> Salicyl alcohol + beta-D-Glucose 6-phosphate (R05134, EC 3.2.1.86). Catalysed by 6-phospho-beta-glucosidase: Theth_0444.
  Arbutin 6-phosphate => beta-D-Glucose 6-phosphate. Arbutin 6-phosphate + H2O <=> Hydroquinone + beta-D-Glucose 6-phosphate (R05133, EC 3.2.1.86). Catalysed by 6-phospho-beta-glucosidase: Theth_0444.

Compounds on the reference map, across all species
Pyruvate; Acetyl-CoA; D-Glucose; Acetate; Oxaloacetate; Thiamin diphosphate; Phosphoenolpyruvate; Acetaldehyde; D-Fructose 6-phosphate; D-Glucose 1-phosphate; Glycerone phosphate; D-Glyceraldehyde 3-phosphate; (S)-Lactate; 3-Phospho-D-glycerate; beta-D-Glucose; 3-Phospho-D-glyceroyl phosphate; alpha-D-Glucose; D-Fructose 1,6-bisphosphate; Ethanol; 2-Phospho-D-glycerate; alpha-D-Glucose 6-phosphate; 2,3-Bisphospho-D-glycerate; beta-D-Glucose 6-phosphate; Salicin; 2-(alpha-Hydroxyethyl)thiamine diphosphate; Arbutin; Arbutin 6-phosphate; Salicin 6-phosphate; Enzyme N6-(lipoyl)lysine; Enzyme N6-(dihydrolipoyl)lysine; [Dihydrolipoyllysine-residue acetyltransferase] S-acetyldihydrolipoyllysine

Modules complete in this genome
  Glycolysis, core module involving three-carbon compounds (M00002)
  Glycolysis (Embden-Meyerhof pathway), glucose => pyruvate (M00001)
  Pyruvate oxidation, pyruvate => acetyl-CoA (M00307)

Related pathways
  Citrate cycle (TCA cycle); Pentose phosphate pathway; Starch and sucrose metabolism; Pyruvate metabolism; Propanoate metabolism; Carbon fixation by Calvin cycle
